Coenzyme F420 biosynthesis in Pseudosporangium ferrugineum

Class: Cofactor biosynthesis. Proteins placed by automatic annotation (unreviewed entries).

Member: phosphoenolpyruvate guanylyltransferase (EC 2.7.7.105). Genes: fbiD (CLV70_103110, A0A2T0SCT8)
  phosphoenolpyruvate + GTP + H(+) = enolpyruvoyl-2-diphospho-5'-guanosine + diphosphate [RHEA:30519]
